Glycolysis in Aegicerativicinus sediminis SM2-F

Genome GCF_015476115.1 (Bacteroidota); 10 of 18 orthologous groups present.

- Pgi, Glucose-6-phosphate isomerase (COG0166; EC 5.3.1.9): ISU00_RS08450 (WP_228853623.1, 543 aa)
- PfkA, 6-phosphofructokinase, ATP- or PPi-dependent (COG0205; EC 2.7.1.11;EC 2.7.1.90): ISU00_RS11670 (WP_228850838.1, 438 aa), ISU00_RS15610 (WP_228851605.1, 328 aa)
- RbsK, 6-phosphofructokinase, ribokinase family (COG0524; EC 2.7.1.11): ISU00_RS03070 (WP_228852574.1, 348 aa), ISU00_RS04350 (WP_228852820.1, 308 aa), ISU00_RS09450 (WP_228850412.1, 297 aa), ISU00_RS11815 (WP_228850866.1, 323 aa), ISU00_RS14555 (WP_228851401.1, 338 aa)
- Fba, Fructose bisphosphate aldolase, class II (COG0191; EC 4.1.2.13): ISU00_RS10425 (WP_228850599.1, 355 aa)
- TpiA, Triosephosphate isomerase (COG0149; EC 5.3.1.1): ISU00_RS11635 (WP_228850831.1, 249 aa)
- GapA, Glyceraldehyde-3-phosphate dehydrogenase (COG0057; EC 1.2.1.12): ISU00_RS00050 (WP_228852003.1, 482 aa), ISU00_RS10715 (WP_228850654.1, 338 aa), ISU00_RS15605 (WP_228851604.1, 333 aa)
- Pgk, 3-phosphoglycerate kinase (COG0126; EC 2.7.2.3): ISU00_RS05855 (WP_228853115.1, 395 aa)
- GpmI, Phosphoglycerate mutase, BPG-independent (COG0696; EC 5.4.2.12): ISU00_RS10590 (WP_228850631.1, 506 aa)
- Eno, Enolase (COG0148; EC 4.2.1.11): ISU00_RS01710 (WP_228852314.1, 430 aa)
- PykF, Pyruvate kinase (COG0469; EC 2.7.1.40): ISU00_RS04315 (WP_228852814.1, 480 aa), ISU00_RS04745 (WP_228852896.1, 512 aa)
Not found in this genome: Glk (COG0837), Hxk (COG5026), OxdD (COG2140), Pfk2 (COG4809), Fba1 (COG3588), FbaB (COG1830), GpmA (COG0588), ApgM (COG3635)
